A KEGG organism pathway
Organism: Halobacterium salinarum NRC-1 (Prokaryotes > Archaea > Methanobacteriota > Halobacterium)
The steps and any description are KEGG's general ones. This genome's genes are matched to them by orthology.

Reaction sequence 1 (genes listed for only part of it)
(1) Acetyl-CoA <=> Acetoacetyl-CoA. 2 Acetyl-CoA <=> CoA + Acetoacetyl-CoA (R00238, EC 2.3.1.16, 2.3.1.9). Catalysed by acetyl-CoA C-acetyltransferase: acaB1 (VNG_0678G), acaB2 (VNG_0931G).
(2) Acetoacetyl-CoA + Acetyl-CoA => (S)-3-Hydroxy-3-methylglutaryl-CoA. (S)-3-Hydroxy-3-methylglutaryl-CoA + CoA <=> Acetyl-CoA + H2O + Acetoacetyl-CoA (R01978, EC 2.3.3.10). Catalysed by hydroxymethylglutaryl-CoA synthase: mvaB (VNG_1615G).
(3) (S)-3-Hydroxy-3-methylglutaryl-CoA => (R)-Mevalonate. (R)-Mevalonate + CoA + 2 NADP+ <=> (S)-3-Hydroxy-3-methylglutaryl-CoA + 2 NADPH + 2 H+ (R02082, EC 1.1.1.34). Catalysed by hydroxymethylglutaryl-CoA reductase (NADPH): mvaA (VNG_1875G).
(4) (R)-Mevalonate => (R)-5-Phosphomevalonate. ATP + (R)-Mevalonate <=> ADP + (R)-5-Phosphomevalonate (R02245, EC 2.7.1.36). Catalysed by mevalonate kinase: mvk (VNG_1145G).
(5) (R)-5-Phosphomevalonate => trans-Anhydromevalonate 5-phosphate. Reaction R12894. No gene is listed for this step.
(6) trans-Anhydromevalonate 5-phosphate => Isopentenyl phosphate. Reaction R12895. No gene is listed for this step.
- Alternative to steps 5-6: (R)-5-Phosphomevalonate => Isopentenyl phosphate. (R)-5-Phosphomevalonate + ATP <=> Isopentenyl phosphate + ADP + Orthophosphate + CO2 (R10561, EC 4.1.1.99). Catalysed by phosphomevalonate decarboxylase: dmd (VNG_0593G).
(7) From the product of step 3: (R)-Mevalonate => (R)-Mevalonate 3-phosphate. Reaction R10779. No gene is listed for this step.
(8) (R)-Mevalonate 3-phosphate => (R)-Mevalonate 3,5-bisphosphate. Reaction R10780. No gene is listed for this step.
(9) (R)-Mevalonate 3,5-bisphosphate => Isopentenyl phosphate. Reaction R10781. No gene is listed for this step.
(10) Isopentenyl phosphate => Isopentenyl diphosphate. ATP + Isopentenyl phosphate <=> ADP + Isopentenyl diphosphate (R10093, EC 2.7.4.26). Catalysed by isopentenyl phosphate kinase: argB (VNG_1148G).
(11) Isopentenyl diphosphate <=> Dimethylallyl diphosphate (R01123, EC 5.3.3.2). Catalysed by isopentenyl-diphosphate Delta-isomerase: AAC82844.1, AAC82933.1, idi (VNG_1818G), crt_1 (VNG_6081G), crt_2 (VNG_6445G).

Reaction sequence 2
(1) Dimethylallyl diphosphate + Isopentenyl diphosphate => Geranyl diphosphate. Dimethylallyl diphosphate + Isopentenyl diphosphate <=> Diphosphate + Geranyl diphosphate (R01658, EC 2.5.1.1). Catalysed by geranylgeranyl diphosphate synthase, type I: idsA (VNG_1150G), fps (VNG_2153G).
(2) Geranyl diphosphate + Isopentenyl diphosphate => trans,trans-Farnesyl diphosphate. Geranyl diphosphate + Isopentenyl diphosphate <=> Diphosphate + trans,trans-Farnesyl diphosphate (R02003, EC 2.5.1.10). Catalysed by geranylgeranyl diphosphate synthase, type I: idsA, fps.
(3) trans,trans-Farnesyl diphosphate + Isopentenyl diphosphate => Geranylgeranyl diphosphate. trans,trans-Farnesyl diphosphate + Isopentenyl diphosphate <=> Diphosphate + Geranylgeranyl diphosphate (R02061, EC 2.5.1.29). Catalysed by geranylgeranyl diphosphate synthase, type I: idsA, fps.

Further reactions
- trans,trans-Farnesyl diphosphate => di-trans,poly-cis-Undecaprenyl diphosphate. trans,trans-Farnesyl diphosphate + 8 Isopentenyl diphosphate <=> di-trans,poly-cis-Undecaprenyl diphosphate + 8 Diphosphate (R06447, EC 2.5.1.31). Catalysed by undecaprenyl diphosphate synthase: VNG_1781C.
- Geranylgeranyl diphosphate => tritrans,heptacis-Undecaprenyl diphosphate. Geranylgeranyl diphosphate + 7 Isopentenyl diphosphate <=> 7 Diphosphate + tritrans,heptacis-Undecaprenyl diphosphate (R09730, EC 2.5.1.89). Catalysed by tritrans,polycis-undecaprenyl-diphosphate synthase [geranylgeranyl-diphosphate specific]: VNG_1779C.

The pathway described above: Terpenoid backbone biosynthesis - Halobacterium salinarum NRC-1
KEGG pathway hal00900
Class: Metabolism > Metabolism of terpenoids and polyketides

Modules complete in this genome
- C10-C20 isoprenoid biosynthesis, bacteria (M00364)
- C10-C20 isoprenoid biosynthesis, archaea (M00365)
- C5 isoprenoid biosynthesis, mevalonate pathway, archaea (M00849)
